Synthesis of DNA

Organism: Lolium perenne
Source: Plant Reactome R-LPR-9675868; GO: DNA replication (GO:0006260)

Inferred computationally, by protein orthology, from the curated rice pathway; names of forms and residue numbers follow that pathway's proteins.

Parent pathway: S phase
Sub-pathways:
- DNA replication Initiation (followed by: DNA strand Elongation)
- DNA strand Elongation (followed by: Maturation)
- Maturation

Members (sub-pathways included) (33): KYUSg_chr1.18484, KYUSg_chr1.2577, KYUSg_chr1.35114, KYUSg_chr2.33452, KYUSg_chr2.45633, KYUSg_chr3.11747, KYUSg_chr3.39937, KYUSg_chr4.29439, KYUSg_chr4.33334, KYUSg_chr4.51273, KYUSg_chr5.26916, KYUSg_chr5.7086, KYUSg_chr6.2901, KYUSg_chr7.18812, KYUSg_contig_1181.330, KYUSg_scaffold_869.2054, LOC127293876, LOC127294447, LOC127294805, LOC127296841, LOC127299264, LOC127300000, LOC127300726, LOC127302456, LOC127302710, LOC127305152, LOC127319183, LOC127321173, LOC127336540, LOC127342732, LOC127344245, LOC127345166, LOC127345391